A KEGG organism pathway
Organism: Apis florea (little honeybee) (Eukaryotes > Animals > Insects > Hymenoptera)
The steps and any description are KEGG's general ones. This genome's genes are matched to them by orthology.

## Genes
* 100869758: dystroglycan 1 [K06265]
* Lamp1 (100871482): lysosomal-associated membrane protein 1/2 [K06528]
* zip (100868842): myosin heavy chain 9/10/11/14 [K10352]

The pathway described above: Virion - Lassa virus and SFTS virus - Apis florea (little honeybee)
KEGG pathway aflr03273
Class: Genetic Information Processing > Information processing in viruses
